One subsystem of EMBL GEMs Pseudarthrobacter chlorophenolicus A6, a genome-scale metabolic model of Pseudarthrobacter chlorophenolicus A6: 4 reactions and 7 genes.
The model file names no subsystems; reactions are grouped by the subsystem or pathway that their identifiers have in BiGG, VMH, KEGG or MetaCyc, so a group may be only a fragment of its pathway.

- H2O + (R)-S-Lactoylglutathione → Reduced glutathione + H+ + D-Lactate in the cytosol. Hydroxyacylglutathione hydrolase (EC 3.1.2.6), encoded by WP_012630945.1 or WP_015938621.1.
- H+ + D-Lactaldehyde + NADH ⇌ (R)-Propane-1,2-diol + NAD+ in the cytosol. Lacaldehyde reductase (R-propane-1,2-diol forming) (EC 1.1.1.77), encoded by WP_012623575.1.
- Dihydroxyacetone phosphate → Methylglyoxal + Phosphate in the cytosol. Methylglyoxal synthase (EC 4.2.3.3), encoded by WP_015938051.1 (can also be spontaneous).
- H+ + Methylglyoxal + NADPH → Acetol + NADP+ in the cytosol. Aldose reductase (methylglyoxal) (EC 1.1.1.-), encoded by WP_015935713.1 or WP_015936055.1 or WP_015937790.1.

Subsystem: Methylglyoxal Metabolism